Beta-alanine biosynthesis in Chordeiles acutipennis

Class: Amino-acid biosynthesis. Proteins placed by automatic annotation (unreviewed entries).

Member: dihydropyrimidine dehydrogenase (NADP(+)) (EC 1.3.1.2). Genes: Dpyd (CHOACU_R00261, A0A7L0TML8)
  5,6-dihydrouracil + NADP(+) = uracil + NADPH + H(+) [RHEA:18093]
  5,6-dihydrothymine + NADP(+) = thymine + NADPH + H(+) [RHEA:58284]
